Vancomycin resistance - Haemophilus aegyptius
KEGG pathway haeg01502
Organism: Haemophilus aegyptius (Prokaryotes > Bacteria > other Gammaproteobacteria > Haemophilus)
Genes are placed on KEGG's reference pathway by orthology. The organism may not use every step.
Class: Human Diseases > Drug resistance: antimicrobial

Vancomycin (VCM) is a glycopeptide antibiotic agent that inhibits the synthesis of peptidolgycan in the production of bacterial cell walls. It is active in most Gram-positive bacteria and acts by binding to the D-Ala-D-Ala C-terminus of pentapeptide, thus blocking the addition of subunits to the peptidoglycan backbone. The resistance to VCM was first described among enterococci in the late 1980s in Europe. Subsequently, vancomycin-resistant enteococci (VRE) have been observed in many countries. The genes encoding resistance are carried on plasmids that can tranfer themselves from cell to cell and on tranponsons that can jump from plamids to the chromosome. Up to now, at least six resistance operon types are characterized, namely VanA, VanB, VanC, VanD, VanE and VanG. The VanA and VanB operons are detected on plasmids or in the chromosome, whereas the rest are found in the chromosome. In addition, Streptomyces, which is non-pathogenic, non-glycopeptide-producing actinomycete, also shows high-level resistance to VCM. In Streptomyces, novel genes (vanK and vanJ) are characterized with no counterparts found in the resistance clusters of pathogenic bacteria. The expression of vancomycin resistance pathway is induced by the VanS-VanR two component system, and D-Ala-D-Lac or D-Ala-D-Ser dipsipeptides are formed in place of D-Ala-D-Ala dipeptide. Thus, VCM cannot bind to pentadepsipeptide[D-Lac] or pentadepsipeptide[D-Ser]. The D-Ala-D-Lac variation shows high levels of resistance to VCM, especially in VanA type, wheras the D-Ala-D-Ser variation shows low levels of resistance. The modified pepidoglycan can interact with cross-linking enzymes (PBPs), thus cell wall is successfully formed.

## Genes
* ddlB (NCTC8502_01264): D-alanine--D-alanine ligase [K01921; EC 6.3.2.4]
* alr (NCTC8502_01422): alanine racemase 1, PLP-binding, biosynthetic [K01775; EC 5.1.1.1]
* murF (NCTC8502_01258): UDP-N-acetylmuramoyl-tripeptide--D-alanyl-D-alanine ligase [K01929; EC 6.3.2.10]
* mraY (NCTC8502_01259): phospho-N-acetylmuramoyl-pentapeptide transferase [K01000; EC 2.7.8.13]
* murG (NCTC8502_01262): N-acetylglucosaminyl transferase [K02563; EC 2.4.1.227]
